# Prop1
Organism: Rattus norvegicus (translated from human by orthology)
Identifier: Q8CJH7

Regulation collected from pathway and interaction resources:
- Binding partners, no direction known: Tle5 [HINT, HuRI; PMID 23732115]